One subsystem of AGORA2 Brachyspira aalborgi PC4597II, a genome-scale metabolic model of Brachyspira aalborgi PC4597II, version 2.01: 7 reactions and 5 genes.

1. 4-Hydroxy-L-threonine synthase, EC 4.2.3.1
   H2O + O-Phospho-4-hydroxy-L-threonine => 4-Hydroxy-L-threonine + phosphate  (cytosol)
   Genes: Brachyspira_aalborgi_PC4597II__.RAST.CDS.442 or Brachyspira_aalborgi_PC4597II__.RAST.CDS.441

2. Erythrose 4-phosphate dehydrogenase, EC 1.2.1.72
   D-Erythrose 4-phosphate + H2O + NAD+ <=> 4-Phospho-D-erythronate + 2 H+ + NADH  (cytosol)
   Genes: Brachyspira_aalborgi_PC4597II__.RAST.CDS.818

3. NAD-dependent threonine 4-phosphate dehydrogenase, EC 1.1.1.262
   NAD+ + O-Phospho-4-hydroxy-L-threonine <=> 2-Amino-3-oxo-4-phosphonooxybutyrate + H+ + NADH  (cytosol)
   Genes: Brachyspira_aalborgi_PC4597II__.RAST.CDS.886

4. Pyridoxine biosynthesis glutamine amidotransferase, EC 2.4.2.-
   Glyceraldehyde 3-phosphate + L-glutamine + D-ribulose 5-phosphate(2-) => L-glutamate + 3 H2O + H+ + phosphate + Pyridoxal 5-phosphate  (cytosol)

5. Pyridoxamine Kinase, EC 2.7.1.35
   ATP + Pyridoxamine => ADP + H+ + Pyridoxamine 5-phosphate  (cytosol)
   Genes: Brachyspira_aalborgi_PC4597II__.RAST.CDS.52

6. Pyridoxal Kinase, EC 2.7.1.35
   ATP + Pyridoxal => ADP + H+ + Pyridoxal 5-phosphate  (cytosol)
   Genes: Brachyspira_aalborgi_PC4597II__.RAST.CDS.52

7. Pyridoxine Kinase, EC 2.7.1.35
   ATP + Pyridoxine => ADP + H+ + Pyridoxine 5-phosphate  (cytosol)
   Genes: Brachyspira_aalborgi_PC4597II__.RAST.CDS.52

Subsystem: Vitamin B6 metabolism